Protein biosynthesis > ribosome biogenesis > rRNA biosynthesis > rRNA transcription > rDNA transcriptional regulator (NOF1)
Dioscorea dumetorum, MapMan bin assignment (PLAZA 5.0)

Identifier: 17.1.1.1.2
Parent bin: Protein biosynthesis > ribosome biogenesis > rRNA biosynthesis > rRNA transcription

Genes assigned to this bin (1):
- DDU424G0005
